Organism: Brassica napus
Source: MapMan bin assignment (PLAZA 5.0)

Genes assigned to this bin (4):
C01p25110, A01p20010, A06p45100, C07p31050

MapMan bin: Coenzyme metabolism > tetrahydrofolate metabolism > tetrahydrofolate deformylase (PURU)
Identifier: 7.5.9
Parent bin: Coenzyme metabolism > tetrahydrofolate metabolism
